A KEGG organism pathway
Organism: Pseudomonas defluvii (Prokaryotes > Bacteria > other Gammaproteobacteria > Pseudomonas)
The steps and any description are KEGG's general ones. This genome's genes are matched to them by orthology.
Only part of this genome's gene assignments is listed here.

## Reaction sequence 1
1. D-Fructose 6-phosphate => D-Glucosamine 6-phosphate. L-Glutamine + D-Fructose 6-phosphate <=> L-Glutamate + D-Glucosamine 6-phosphate (R00768, EC 2.6.1.16). Catalysed by glutamine---fructose-6-phosphate transaminase (isomerizing): glmS (QEP73_04885).
2. D-Glucosamine 6-phosphate <=> alpha-D-Glucosamine 1-phosphate. alpha-D-Glucosamine 1-phosphate <=> D-Glucosamine 6-phosphate (R02060, EC 5.4.2.10). Catalysed by phosphoglucosamine mutase: glmM (QEP73_01430).
3. alpha-D-Glucosamine 1-phosphate => N-Acetyl-alpha-D-glucosamine 1-phosphate. Acetyl-CoA + alpha-D-Glucosamine 1-phosphate <=> CoA + N-Acetyl-alpha-D-glucosamine 1-phosphate (R05332, EC 2.3.1.157). Catalysed by bifunctional UDP-N-acetylglucosamine pyrophosphorylase / glucosamine-1-phosphate N-acetyltransferase: glmU (QEP73_04895).
4. N-Acetyl-alpha-D-glucosamine 1-phosphate => UDP-N-acetyl-alpha-D-glucosamine. UTP + N-Acetyl-alpha-D-glucosamine 1-phosphate <=> Diphosphate + UDP-N-acetyl-alpha-D-glucosamine (R00416, EC 2.7.7.23). Catalysed by bifunctional UDP-N-acetylglucosamine pyrophosphorylase / glucosamine-1-phosphate N-acetyltransferase: glmU.
5. UDP-N-acetyl-alpha-D-glucosamine => UDP-N-acetyl-3-(1-carboxyvinyl)-D-glucosamine. Phosphoenolpyruvate + UDP-N-acetyl-alpha-D-glucosamine <=> UDP-N-acetyl-3-(1-carboxyvinyl)-D-glucosamine + Orthophosphate (R00660, EC 2.5.1.7). Catalysed by UDP-N-acetylglucosamine 1-carboxyvinyltransferase: murA (QEP73_09880).
6. UDP-N-acetyl-3-(1-carboxyvinyl)-D-glucosamine => UDP-N-acetylmuramate. UDP-N-acetylmuramate + NAD+ <=> UDP-N-acetyl-3-(1-carboxyvinyl)-D-glucosamine + NADH + H+ (R03191, EC 1.3.1.98). Catalysed by UDP-N-acetylmuramate dehydrogenase: murB (QEP73_22105). Alternatively: UDP-N-acetylmuramate + NADP+ <=> UDP-N-acetyl-3-(1-carboxyvinyl)-D-glucosamine + NADPH + H+ (R03192, EC 1.3.1.98). Catalysed by UDP-N-acetylmuramate dehydrogenase: murB.

## Reaction sequence 2 (genes listed for only part of it)
1. alpha-D-Glucose => alpha-D-Glucose 6-phosphate. Reaction R01786 or R02189.
2. alpha-D-Glucose 6-phosphate <=> D-Glucose 1-phosphate. D-Glucose 1-phosphate <=> alpha-D-Glucose 6-phosphate (R00959, EC 5.4.2.2). Catalysed by phosphoglucomutase: pgm (QEP73_18280).
3. D-Glucose 1-phosphate <=> UDP-glucose. UTP + D-Glucose 1-phosphate <=> Diphosphate + UDP-glucose (R00289, EC 2.7.7.9). Catalysed by UTP--glucose-1-phosphate uridylyltransferase: galU (QEP73_18830).

## Further reactions
- N-Acetylmuramic acid 6-phosphate => N-Acetylmuramate. N-Acetylmuramic acid 6-phosphate + H2O <=> N-Acetylmuramate + Orthophosphate (R11785, EC 3.1.3.105). Catalysed by N-acetyl-D-muramate 6-phosphate phosphatase: mupP (QEP73_22660).
- UDP-glucuronate <=> UDP-D-galacturonate (R01385, EC 5.1.3.6). Catalysed by UDP-glucuronate 4-epimerase: QEP73_16995.
- UDP-N-acetyl-alpha-D-glucosamine <=> UDP-N-acetyl-D-mannosamine (R00420, EC 5.1.3.14). Catalysed by UDP-N-acetylglucosamine 2-epimerase (non-hydrolysing): wecB (QEP73_16765).
- Chitobiose => N-Acetyl-D-glucosamine. Chitobiose + H2O <=> 2 N-Acetyl-D-glucosamine (R00022, EC 3.2.1.52). Catalysed by beta-N-acetylhexosaminidase: nagZ (QEP73_21135).
- alpha-D-Glucose 6-phosphate <=> beta-D-Fructose 6-phosphate (R02740, EC 5.3.1.9). Catalysed by glucose-6-phosphate isomerase: pgi (QEP73_01345).
- alpha-D-Glucose 6-phosphate <=> D-Fructose 6-phosphate (R13199, EC 5.3.1.9). Catalysed by glucose-6-phosphate isomerase: pgi.
- D-Glucose 1-phosphate <=> CDP-glucose. CTP + D-Glucose 1-phosphate <=> Diphosphate + CDP-glucose (R00956, EC 2.7.7.33). Catalysed by glucose-1-phosphate cytidylyltransferase: rfbF (QEP73_12090).
- D-Glucose 1-phosphate => dTDP-glucose. dTTP + D-Glucose 1-phosphate <=> Diphosphate + dTDP-glucose (R02328, EC 2.7.7.24). Catalysed by glucose-1-phosphate thymidylyltransferase: rfbA (QEP73_03480).

Name of this pathway: Amino sugar and nucleotide sugar metabolism - Pseudomonas defluvii
KEGG pathway pdeu00520
Class: Metabolism > Glycan biosynthesis and metabolism

## Modules complete in this genome
- UDP-Glc biosynthesis, Glc => UDP-Glc (M00549)
- UDP-GlcNAc biosynthesis, prokaryotes, Fru-6P => UDP-GlcNAc (M00909)
- UDP-MurNAc biosynthesis, Fru-6P => UDP-MurNAc (M00995)
- UDP-GlcA/GalA biosynthesis, UDP-Glc => UDP-GlcA => UDP-GalA (M00999)
- UDP-MurNAc biosynthesis, anhMurNAc => UDP-MurNAc (M00996)
